Complex: Predicted complex CA12-CDC50B-CDHR1-JAM3 and others
Organism: Homo sapiens
Complex Portal accession: CPX-14130

Components:
1. PCDH17 (Protocadherin-17, UniProt O14917)
2. SGCE (Epsilon-sarcoglycan, UniProt O43556)
3. CA12 (Carbonic anhydrase 12, UniProt O43570)
4. PRTG (Protogenin, UniProt Q2VWP7)
5. CDC50B (Cell cycle control protein 50B, UniProt Q3MIR4)
6. TMEM143 (Transmembrane protein 143, UniProt Q96AN5)
7. CDHR1 (Cadherin-related family member 1, UniProt Q96JP9)
8. JAM3 (Junctional adhesion molecule C, UniProt Q9BX67)
9. PODXL2 (Podocalyxin-like protein 2, UniProt Q9NZ53)

hu.MAP: huMAP3_08374.1
Evidence: machine learning method evidence used in automatic assertion (ECO:0008004)